# Mycolic acid biosynthesis - Parazoarcus communis
KEGG pathway acom00074
Organism: Parazoarcus communis (Prokaryotes > Bacteria > Betaproteobacteria > Parazoarcus)
The steps and any description are KEGG's general ones. This genome's genes are matched to them by orthology.
Class: Metabolism > Lipid metabolism

Mycolic acids are alpha-alkyl, beta-hydroxy long-chain fatty acids, which are essential components of the cell walls of mycobacteria and related bacteria such as Nocardia and Rhodococcus. The structures of mycolic acids are composed of a meromycolic chain and an alpha-branch. Functional groups and carbon chain lengths vary depending on the genus, species and strain levels of bacteria. Corynebacteria also synthesize mycolic acids, called corynomycolic acids, which are shorter and less modified than mycobacterial mycolic acids. In mycobacteria, the biosynthetic pathway starts with de novo synthesis and elongation of fatty acids by FAS I and FAS II, respectively. FAS II products undergo further elongation, desaturation and modification to produce meromycolic acids, while carboxylation of very-long-chain acyl-CoA further elongated by FAS I yields carboxyacyl-CoA (alpha-branch). Mycolic beta-ketoester formed by condensation of the activated meromycolic chain and the carboxylated acyl chain, upon reduction, leads to the mature mycolate, TMM (trehalose monomycolate). Mycolyltransferase (Ag85) then catalyzes the transfer of a mycolate from TMM to the cell wall arabinogalactan and to other TMMs to form mAGP and TDM (trehalose dimycolate), respectively.

[Reactions]
* Malonyl-CoA + Acyl-carrier protein => Malonyl-[acyl-carrier protein]. Malonyl-CoA + Acyl-carrier protein <=> CoA + Malonyl-[acyl-carrier protein] (R01626, EC 2.3.1.39). Catalysed by [acyl-carrier-protein] S-malonyltransferase: fabD (CEW83_04125).
* Apo-[acyl-carrier protein] => Acyl-carrier protein. CoA + Apo-[acyl-carrier protein] <=> Adenosine 3',5'-bisphosphate + Acyl-carrier protein (R01625, EC 2.7.8.7). Catalysed by holo-[acyl-carrier protein] synthase: CEW83_04220.

[Other genes on the map]
* CEW83_04135: acyl carrier protein [K02078]
* CEW83_15970: acyl carrier protein [K02078]
* CEW83_15985: acyl carrier protein [K02078]

[Compounds on the reference map, across all species]
Acetyl-CoA; D-Glucose; Malonyl-CoA; Acyl-carrier protein; alpha,alpha-Trehalose; Malonyl-[acyl-carrier protein]; Long-chain acyl-CoA; Apo-[acyl-carrier protein]; Long-chain acyl-[acyl-carrier protein]; Very-long-chain acyl-CoA; Glucose monomycolate; Very-long-chain alpha-carboxyacyl-CoA; Long-chain 3-oxoacyl-[acyl-carrier protein]; Long-chain (3R)-3-hydroxyacyl-[acyl-carrier protein]; Long-chain trans-2-enoyl-[acyl-carrier protein]; Very-long-chain acyl-[acyl-carrier protein]; Very-long-chain 3-oxoacyl-[acyl-carrier protein]; Very-long-chain (3R)-3-hydroxyacyl-[acyl-carrier protein]; Very-long-chain trans-2-enoyl-[acyl-carrier protein]; Ultra-long-chain mono-unsaturated acyl-[acyl-carrier protein]; Ultra-long-chain mono-unsaturated 3-oxo-fatty acyl-[acyl-carrier protein]; Ultra-long-chain mono-unsaturated (3R)-3-hydroxyacyl-[acyl-carrier protein]; Ultra-long-chain mono-unsaturated trans-2-enoyl-[acyl-carrier protein]; Ultra-long-chain di-unsaturated acyl-[acyl-carrier protein]; Ultra-long-chain di-unsaturated 3-oxo-fatty acyl-[acyl-carrier protein]; Ultra-long-chain di-unsaturated (3R)-3-hydroxyacyl-[acyl-carrier protein]; Ultra-long-chain di-unsaturated trans-2-enoyl-[acyl-carrier protein]; Meromycolic acid; Meromycoloyl-[acp Pks13]; Trehalose mycolic-beta-ketoester; Trehalose monomycolate; Trehalose dimycolate; Mycolic acid; mAGP

[Related pathways]
* Fatty acid biosynthesis; Starch and sucrose metabolism
